Vesicle trafficking > post-Golgi trafficking > vesicle tethering > RAB-GTPase membrane association
Utricularia gibba, MapMan bin assignment (PLAZA 5.0)

Identifier: 22.3.4.4
Parent bin: Vesicle trafficking > post-Golgi trafficking > vesicle tethering
Child terms with annotated genes: Vesicle trafficking > post-Golgi trafficking > vesicle tethering > RAB-GTPase membrane association > RAB-GTPase geranylgeranyltransferase (RGT) complex (3); Vesicle trafficking > post-Golgi trafficking > vesicle tethering > RAB-GTPase membrane association > RAB-GTPase GDP-dissociation inhibitor (RAB-GDI) (3); Vesicle trafficking > post-Golgi trafficking > vesicle tethering > RAB-GTPase membrane association > RAB-GDI displacement factor (GDF) activities (10)

Vesicle trafficking > post-Golgi trafficking > vesicle tethering > RAB-GTPase membrane association > RAB-GTPase geranylgeranyltransferase (RGT) complex (3):
unitig_37.g12359, unitig_8.g4953, unitig_0.g155

Vesicle trafficking > post-Golgi trafficking > vesicle tethering > RAB-GTPase membrane association > RAB-GTPase GDP-dissociation inhibitor (RAB-GDI) (3):
- unitig_22.g6834
- unitig_747.g21244
- unitig_8.g3410

Vesicle trafficking > post-Golgi trafficking > vesicle tethering > RAB-GTPase membrane association > RAB-GDI displacement factor (GDF) activities (10):
- unitig_0.g1149
- unitig_0.g253
- unitig_22.g5464
- unitig_22.g6579
- unitig_578.g15881
- unitig_62.g23928
- unitig_747.g21347
- unitig_749.g14047
- unitig_88.g27660
- unitig_899.g14886
